Organism: Homo sapiens
Evidence: text mining, prediction, high-throughput screens or automatic expansion of pathway diagrams; not curated as such by hand

Text-mined or predicted regulation:
- CALM1 (Calmodulin-1) acts on [this gene product] [REACH; PMID 11702783, 23543364]
- CALM2 (Calmodulin-2) acts on [this gene product] [REACH; PMID 11702783, 23543364]
- CALM3 (Calmodulin-3) acts on [this gene product] [REACH; PMID 11702783, 23543364]
- EGF (Pro-epidermal growth factor) acts on [this gene product] [BEL-Large-Corpus, Sparser; PMID 17081983, 25725291]
- CASP3 (Caspase-3) acts on [this gene product] [REACH; PMID 19960371]
- INS (Insulin) acts on [this gene product] [Sparser; PMID 25725291]
- Signalling regulators without a cited paper, each acts on [this gene product]: CAMK4 [PhosphoNetworks]
- FOSB+JUN complex induces transcription of [this gene product] [ExTRI; PMID 23105093]
- FOSB+JUNB complex induces transcription of [this gene product] [ExTRI; PMID 23105093]
- FOSB+JUND complex induces transcription of [this gene product] [ExTRI; PMID 23105093]
- FOSL1+JUN complex induces transcription of [this gene product] [ExTRI; PMID 23105093]
- FOSL1+JUNB complex induces transcription of [this gene product] [ExTRI; PMID 23105093]
- FOSL1+JUND complex induces transcription of [this gene product] [ExTRI; PMID 23105093]
- FOSL2+JUN complex induces transcription of [this gene product] [ExTRI; PMID 23105093]
- FOSL2+JUNB complex induces transcription of [this gene product] [ExTRI; PMID 23105093]
- FOSL2+JUND complex induces transcription of [this gene product] [ExTRI; PMID 23105093]
- FOS+JUN complex induces transcription of [this gene product] [ExTRI; PMID 23105093]
- FOS+JUNB complex induces transcription of [this gene product] [ExTRI; PMID 23105093]
- FOS+JUND complex induces transcription of [this gene product] [ExTRI; PMID 23105093]
- JUN complex induces transcription of [this gene product] [ExTRI; PMID 23105093]
- JUN (Transcription factor Jun) induces transcription of [this gene product] [ExTRI; PMID 23105093]
- JUNB complex induces transcription of [this gene product] [ExTRI; PMID 23105093]
- JUNB+JUND complex induces transcription of [this gene product] [ExTRI; PMID 23105093]
- JUND complex induces transcription of [this gene product] [ExTRI; PMID 23105093]
- JUN+JUNB complex induces transcription of [this gene product] [ExTRI; PMID 23105093]
- JUN+JUND complex induces transcription of [this gene product] [ExTRI; PMID 23105093]
- Transcription factors without a cited paper, each regulates transcription of [this gene product]: EGR1 [PAZAR, DoRothEA confidence D]; SPI1 [ENCODE-proximal]
- Phosphorylation at Ser25 by CAMK4 [PhosphoNetworks]
- Phosphorylation at Ser104 by CALM3 [REACH; PMID 11702783, 23543364]; CALM2 [REACH; PMID 11702783, 23543364]; CALM1 [REACH; PMID 11702783, 23543364]; CAMK2G [Sparser; PMID 20032303]; CAMK4 [PhosphoNetworks]
- Phosphorylation at Ser116 by EGF [BEL-Large-Corpus, Sparser; PMID 17081983, 25725291]; CALM3 [REACH; PMID 11702783, 23543364]; CALM2 [REACH; PMID 11702783, 23543364]; CALM1 [REACH; PMID 11702783, 23543364]; CASP3 [REACH; PMID 19960371]; INS [Sparser; PMID 25725291]; RPS6KA3 [KEA; PMID 17570479]

Target: PEA15
Identifier: Q15121
Protein name: Astrocytic phosphoprotein PEA-15